Glycolysis in Leptospira fletcheri

Class: Carbohydrate degradation. Proteins placed by automatic annotation (unreviewed entries).

Sub-pathway: D-glyceraldehyde 3-phosphate and glycerone phosphate from D-glucose
Step 2 of 4: glucose-6-phosphate isomerase (EC 5.3.1.9). Genes: pgi (EHO60_07920, A0A4R9GJA5)
  alpha-D-glucose 6-phosphate = beta-D-fructose 6-phosphate [RHEA:11816]
Step 3 of 4: 6-phosphofructokinase (EC 2.7.1.11); diphosphate--fructose-6-phosphate 1-phosphotransferase (EC 2.7.1.90). Genes: pfkA (EHO60_12600, A0A4R9GCH4)
  beta-D-fructose 6-phosphate + ATP = beta-D-fructose 1,6-bisphosphate + ADP + H(+) [RHEA:16109]
  beta-D-fructose 6-phosphate + diphosphate = beta-D-fructose 1,6-bisphosphate + phosphate + H(+) [RHEA:13613]

Sub-pathway: D-glyceraldehyde 3-phosphate from glycerone phosphate
Step 1 of 1: triose-phosphate isomerase (EC 5.3.1.1). Genes: tpiA (EHO60_11160, A0A4R9GDJ3)
  D-glyceraldehyde 3-phosphate = dihydroxyacetone phosphate [RHEA:18585]

Sub-pathway: pyruvate from D-glyceraldehyde 3-phosphate
Step 2 of 5: phosphoglycerate kinase (EC 2.7.2.3). Genes: pgk (EHO60_11155, A0A4R9GEK1)
  (2R)-3-phosphoglycerate + ATP = (2R)-3-phospho-glyceroyl phosphate + ADP [RHEA:14801]
Step 3 of 5: phosphoglycerate mutase (2,3-diphosphoglycerate-dependent) (EC 5.4.2.11); phosphoglycerate mutase (2,3-diphosphoglycerate-independent) (EC 5.4.2.12). Genes: EHO60_03960 (A0A4R9GGM6)
  (2R)-2-phosphoglycerate = (2R)-3-phosphoglycerate [RHEA:15901]
Step 4 of 5: phosphopyruvate hydratase (EC 4.2.1.11). Genes: eno (EHO60_00895, A0A4R9GLB7)
  (2R)-2-phosphoglycerate = phosphoenolpyruvate + H2O [RHEA:10164]
Step 5 of 5: pyruvate kinase (EC 2.7.1.40). Genes: pyk (EHO60_12375, A0A4R9GB03), pyk (EHO60_10410, A0A4R9GFX8)
  pyruvate + ATP = phosphoenolpyruvate + ADP + H(+) [RHEA:18157]
